Organism: Cellulomonas xylanilytica. Proteins placed by automatic annotation (unreviewed entries).

Sub-pathway: L-valine from pyruvate
Step 1 of 4: acetolactate synthase (EC 2.2.1.6). Genes: ilvH (CXY01_33080, A0A510V7D8), CXY01_33070 (A0A510V7E2)
  2 pyruvate + H(+) = (2S)-2-acetolactate + CO2 [RHEA:25249]
Step 2 of 4: ketol-acid reductoisomerase (NADP(+)) (EC 1.1.1.86); ketol-acid reductoisomerase [NAD(P)(+)] (EC 1.1.1.383). Genes: ilvC (CXY01_33090, A0A510V7E5)
  (2R)-2,3-dihydroxy-3-methylbutanoate + NADP(+) = (2S)-2-acetolactate + NADPH + H(+) [RHEA:22068]
  (2R,3R)-2,3-dihydroxy-3-methylpentanoate + NADP(+) = (S)-2-ethyl-2-hydroxy-3-oxobutanoate + NADPH + H(+) [RHEA:13493]
Step 3 of 4: dihydroxy-acid dehydratase (EC 4.2.1.9). Genes: ilvD (CXY01_32980, A0A510V7D1)
  (2R,3R)-2,3-dihydroxy-3-methylpentanoate = (S)-3-methyl-2-oxopentanoate + H2O [RHEA:27694]
  (2R)-2,3-dihydroxy-3-methylbutanoate = 3-methyl-2-oxobutanoate + H2O [RHEA:24809]
Step 4 of 4: branched-chain-amino-acid transaminase (EC 2.6.1.42). Genes: ilvE (CXY01_33120, A0A510V7E3)
  L-isoleucine + 2-oxoglutarate = (S)-3-methyl-2-oxopentanoate + L-glutamate [RHEA:24801]
  L-valine + 2-oxoglutarate = 3-methyl-2-oxobutanoate + L-glutamate [RHEA:24813]
  L-leucine + 2-oxoglutarate = 4-methyl-2-oxopentanoate + L-glutamate [RHEA:18321]

Pathway: L-valine biosynthesis (amino-acid biosynthesis) in Cellulomonas xylanilytica.
